Cellular respiration > oxidative phosphorylation > NADH dehydrogenase complex > non-core modules > beta subcomplex > component NDUFB4
Oryza brachyantha, MapMan bin assignment (PLAZA 5.0)

Identifier: 2.4.1.4.2.4
Parent bin: Cellular respiration > oxidative phosphorylation > NADH dehydrogenase complex > non-core modules > beta subcomplex

Genes assigned to this bin (1):
- OB01G39950
